Oxidoreductases: acting on CH or CH2 groups (EC 1.17) in the metabolic network seed_Seed257313_1 of Bordetella pertussis (strain Tohama I / ATCC BAA-589 / NCTC 13251)

- 2,3,4,5-Tetrahydrodipicolinate:NADP+ oxidoreductase (rxn02929): NADP(+) + (S)-2,3,4,5-tetrahydrodipicolinate <=> NADPH + H(+) + (S)-2,3-dihydrodipicolinate [cytoplasm]. Genes: peg.2210. EC 1.17.1.8
- 2'-Deoxyadenosine 5'-diphosphate:oxidized-thioredoxin 2'-oxidoreductase (rxn05231): ADP + Thioredoxin => trdox + dADP + H2O [cytoplasm]. Genes: peg.2632 and peg.2633. EC 1.17.4.1
- 2'-Deoxyguanosine 5'-diphosphate:oxidized-thioredoxin 2'-oxidoreductase (rxn05233): GDP + Thioredoxin => dGDP + trdox + H2O [cytoplasm]. Genes: peg.2632 and peg.2633. EC 1.17.4.1
- 2'-Deoxycytidine diphosphate:oxidized-thioredoxin 2'-oxidoreductase (rxn06076): CDP + Thioredoxin => dCDP + trdox + H2O [cytoplasm]. Genes: peg.2632 and peg.2633. EC 1.17.4.1
- 2'-Deoxyuridine 5'-diphosphate:oxidized-thioredoxin 2'-oxidoreductase (rxn06075): UDP + Thioredoxin => dUDP + trdox + H2O [cytoplasm]. Genes: peg.2632 and peg.2633. EC 1.17.4.1
- isopentenyl-diphosphate:NAD(P)+ oxidoreductase (rxn04113): (2E)-4-hydroxy-3-methylbut-2-enyl diphosphate + NADPH + H(+) => NADP(+) + isopentenyl diphosphate + H2O [cytoplasm]. Genes: peg.1087. EC 1.17.1.2
- isopentenyl-diphosphate:NAD+ oxidoreductase (rxn08756): NADH + (2E)-4-hydroxy-3-methylbut-2-enyl diphosphate + H(+) => NAD(+) + isopentenyl diphosphate + H2O [cytoplasm]. Genes: peg.1087. EC 1.17.1.2
- R08210 (rxn08352): NADH + (2E)-4-hydroxy-3-methylbut-2-enyl diphosphate + H(+) => dimethylallyl diphosphate + NAD(+) + H2O [cytoplasm]. Genes: peg.1087. EC 1.17.1.2
- dimethyallyl diphosphate:NADP+ oxidoreductase (rxn04996): (2E)-4-hydroxy-3-methylbut-2-enyl diphosphate + NADPH + H(+) => dimethylallyl diphosphate + NADP(+) + H2O [cytoplasm]. Genes: peg.1087. EC 1.17.1.2
- Formate:NAD+ oxidoreductase (rxn00371): NAD(+) + formate => NADH + CO2 [cytoplasm]. Genes: peg.1291. EC 1.17.1.9
